EMBL GEMs Microbulbifer marinus CGMCC 1 10657: Transport, Outer Membrane Porin
Organism: Microbulbifer marinus CGMCC 1 10657
64 reactions and 3 genes.
The model file names no subsystems; reactions are grouped by the subsystem or pathway that their identifiers have in BiGG, VMH, KEGG or MetaCyc, so a group may be only a fragment of its pathway.

- L-alanine-D-glutamate-meso-2,6-diaminoheptanedioate [extracellular space] ⇌ L-alanine-D-glutamate-meso-2,6-diaminoheptanedioate [periplasm]. LalaDgluMdap (tripeptide) transport via diffusion (extracellular to periplasm), no gene assigned.
- L-alanine-D-glutamate-meso-2,6-diaminoheptanedioate-D-alanine [extracellular space] ⇌ L-alanine-D-glutamate-meso-2,6-diaminoheptanedioate-D-alanine [periplasm]. LalaDgluMdapDala (pentapeptide) transport via diffusion (extracellular to periplasm), no gene assigned.
- Acetate [extracellular space] ⇌ Acetate [periplasm]. Acetate transport via diffusion (extracellular to periplasm), encoded by WP_091387325.1 or WP_091389811.1.
- Adenine [extracellular space] ⇌ Adenine [periplasm]. Adenine transport via diffusion (extracellular to periplasm), no gene assigned.
- L-Alanine [extracellular space] ⇌ L-Alanine [periplasm]. L-alanine transport via diffusion (extracellular to periplasm), no gene assigned.
- L-Asparagine [extracellular space] ⇌ L-Asparagine [periplasm]. L-asparagine transport via diffusion (extracellular to periplasm), no gene assigned.
- L-Aspartate [extracellular space] ⇌ L-Aspartate [periplasm]. L-aspartate transport via diffusion (extracellular to periplasm), no gene assigned.
- Butyrate (n-C4:0) [extracellular space] ⇌ Butyrate (n-C4:0) [periplasm]. Butyrate transport via diffusion (extracellular to periplasm), encoded by WP_091387325.1 or WP_091389811.1.
- Calcium [extracellular space] ⇌ Calcium [periplasm]. Calcium (Ca+2) transport via diffusion (extracellular to periplasm) (EC 3.6.3.8), encoded by WP_091387325.1 or WP_091389811.1.
- Cadmium [extracellular space] ⇌ Cadmium [periplasm]. Cadmium (Cd+2) transport via diffusion (extracellular to periplasm), encoded by WP_091387325.1 or WP_091389811.1.
- Chloride [extracellular space] ⇌ Chloride [periplasm]. Chloride (Cl-1) transport via diffusion (extracellular to periplasm), encoded by WP_091387325.1 or WP_091389811.1.
- CO2 [extracellular space] ⇌ CO2 [periplasm]. CO2 transport via diffusion (extracellular to periplasm), encoded by WP_091387325.1 or WP_091389811.1.
- Co2+ [extracellular space] ⇌ Co2+ [periplasm]. Cobalt (Co+2) transport via diffusion (extracellular to periplasm), encoded by WP_091387325.1 or WP_091389811.1.
- Cu2+ [extracellular space] ⇌ Cu2+ [periplasm]. Copper (Cu+2) transport via diffusion (extracellular to periplasm), encoded by WP_091387325.1 or WP_091389811.1.
- Cu+ [extracellular space] ⇌ Cu+ [periplasm]. Copper (Cu+1) transport via diffusion (extracellular to periplasm), encoded by WP_091387325.1 or WP_091389811.1.
- L-Cysteine [extracellular space] ⇌ L-Cysteine [periplasm]. L-cysteine transport via diffusion (extracellular to periplasm), no gene assigned.
- Decanoate (n-C10:0) [extracellular space] ⇌ Decanoate (n-C10:0) [periplasm]. Decanoate transport via diffusion (extracellular to periplasm), no gene assigned.
- Ethanol [extracellular space] ⇌ Ethanol [periplasm]. Ethanol transport via diffusion (extracellular to periplasm), encoded by WP_091387325.1 or WP_091389811.1.
- Fe2+ [extracellular space] ⇌ Fe2+ [periplasm]. Iron (II) transport via diffusion (extracellular to periplasm), encoded by WP_091387325.1 or WP_091389811.1.
- Fe3+ [extracellular space] ⇌ Fe3+ [periplasm]. Iron (III) transport via diffusion (extracellular to periplasm), encoded by WP_091387325.1 or WP_091389811.1.
- Formate [extracellular space] ⇌ Formate [periplasm]. Formate transport via diffusion (extracellular to periplasm), encoded by WP_091387325.1 or WP_091389811.1.
- Sn-Glycero-3-phosphocholine [extracellular space] ⇌ Sn-Glycero-3-phosphocholine [periplasm]. Glycero-3-phosphocholine transport via diffusion (extracellular to periplasm), no gene assigned.
- Sn-Glycero-3-phosphoethanolamine [extracellular space] ⇌ Sn-Glycero-3-phosphoethanolamine [periplasm]. Glycero-3-phosphoethanolamine transport via diffusion (extracellular to periplasm), no gene assigned.
- Sn-Glycero-3-phospho-1-inositol [extracellular space] ⇌ Sn-Glycero-3-phospho-1-inositol [periplasm]. Glycero-3-phospho-1-inositol transport via diffusion (extracellular to periplasm), no gene assigned.
- Glycerophosphoserine [extracellular space] ⇌ Glycerophosphoserine [periplasm]. Glycerophosphserine transport via diffusion (extracellular to periplasm), no gene assigned.
- D-Galactose [extracellular space] ⇌ D-Galactose [periplasm]. D-galactose transport via diffusion (extracellular to periplasm), no gene assigned.
- D-Gluconate [extracellular space] ⇌ D-Gluconate [periplasm]. D-gluconate transport via diffusion (extracellular to periplasm), no gene assigned.
- D-Glucuronate [extracellular space] ⇌ D-Glucuronate [periplasm]. D-glucuronat transport via diffusion (extracellular to periplasm), encoded by WP_091387325.1 or WP_091389811.1.
- L-Glutamine [extracellular space] ⇌ L-Glutamine [periplasm]. L-glutamine transport via diffusion (extracellular to periplasm), no gene assigned.
- L-Glutamate [extracellular space] ⇌ L-Glutamate [periplasm]. L-glutamate transport via diffusion (extracellular to periplasm), no gene assigned.
- Glycerol 3-phosphate [extracellular space] ⇌ Glycerol 3-phosphate [periplasm]. Glycerol-3-phosphate transport via diffusion (extracellular to periplasm), no gene assigned.
- Glycerol [extracellular space] ⇌ Glycerol [periplasm]. Glycerol transport via diffusion (extracellular to periplasm), encoded by WP_091387325.1 or WP_091389811.1.
- Glycine [extracellular space] ⇌ Glycine [periplasm]. Glycine transport via diffusion (extracellular to periplasm), no gene assigned.
- H2O [extracellular space] ⇌ H2O [periplasm]. H2O transport via diffusion (extracellular to periplasm), encoded by WP_091386913.1 or WP_091387325.1 or WP_091389811.1 (can also be spontaneous).
- H2 [extracellular space] ⇌ H2 [periplasm]. Hydrogen transport via diffusion (extracellular to periplasm), encoded by WP_091387325.1 or WP_091389811.1.
- H+ [extracellular space] ⇌ H+ [periplasm]. Proton transport via diffusion (extracellular to periplasm), encoded by WP_091387325.1 or WP_091389811.1.
- Hypoxanthine [extracellular space] ⇌ Hypoxanthine [periplasm]. Hypoxanthine transport via diffusion (extracellular to periplasm), encoded by WP_091387325.1 or WP_091389811.1.
- L-Isoleucine [extracellular space] ⇌ L-Isoleucine [periplasm]. L-isoleucine transport via diffusion (extracellular to periplasm), encoded by WP_091387325.1 or WP_091389811.1.
- Potassium [extracellular space] ⇌ Potassium [periplasm]. Potassium transport via diffusion (extracellular to periplasm), encoded by WP_091387325.1 or WP_091389811.1.
- Lactose [extracellular space] ⇌ Lactose [periplasm]. Lactose transport via diffusion (extracellular to periplasm), no gene assigned.
- L-Leucine [extracellular space] ⇌ L-Leucine [periplasm]. L-leucine transport via diffusion (extracellular to periplasm), encoded by WP_091387325.1 or WP_091389811.1.
- L-Lysine [extracellular space] ⇌ L-Lysine [periplasm]. L-lysine transport via diffusion (extracellular to periplasm), encoded by WP_091387325.1 or WP_091389811.1.
- Methanol [extracellular space] ⇌ Methanol [periplasm]. Methanol transport via diffusion (extracellular to periplasm), encoded by WP_091387325.1 or WP_091389811.1.
- Magnesium [extracellular space] ⇌ Magnesium [periplasm]. Magnesium (Mg+2) transport via diffusion (extracellular to periplasm), encoded by WP_091387325.1 or WP_091389811.1.
- Mn2+ [extracellular space] ⇌ Mn2+ [periplasm]. Manganese (Mn+2) transport via diffusion (extracellular to periplasm), encoded by WP_091387325.1 or WP_091389811.1.
- Molybdate [extracellular space] ⇌ Molybdate [periplasm]. Molybdate transport via diffusion (extracellular to periplasm), encoded by WP_091387325.1 or WP_091389811.1.
- Nitrous oxide [extracellular space] ⇌ Nitrous oxide [periplasm]. Nitrious oxide transport via diffusion (extracellular to periplasm), no gene assigned.
- Sodium [extracellular space] ⇌ Sodium [periplasm]. Sodium transport via diffusion (extracellular to periplasm), encoded by WP_091387325.1 or WP_091389811.1.
- Ammonium [extracellular space] ⇌ Ammonium [periplasm]. Ammonia transport via diffusion (extracellular to periplasm), encoded by WP_091387325.1 or WP_091389811.1 (can also be spontaneous).
- Nickel [extracellular space] ⇌ Nickel [periplasm]. Nickel transport via diffusion (extracellular to periplasm), encoded by WP_091387325.1 or WP_091389811.1.
- Nitrite [extracellular space] ⇌ Nitrite [periplasm]. Nitrite transport via diffusion (extracellular to periplasm), encoded by WP_091387325.1 or WP_091389811.1.
- Nitrate [extracellular space] ⇌ Nitrate [periplasm]. Nitrate transport via diffusion (extracellular to periplasm), encoded by WP_091387325.1 or WP_091389811.1.
- Octanoate (n-C8:0) [extracellular space] ⇌ Octanoate (n-C8:0) [periplasm]. Octanoate transport via diffusion (extracellular to periplasm), no gene assigned.
- Phosphate [extracellular space] ⇌ Phosphate [periplasm]. Phosphate transport via diffusion (extracellular to periplasm), encoded by WP_091387325.1 or WP_091389811.1.
- Propionate (n-C3:0) [extracellular space] ⇌ Propionate (n-C3:0) [periplasm]. Propionate transport via diffusion, encoded by WP_091387325.1 or WP_091389811.1.
- L-Prolinylglycine [extracellular space] ⇌ L-Prolinylglycine [periplasm]. L-Prolinylglycine transport via diffusion (extracellular to periplasm), no gene assigned.
- L-Proline [extracellular space] ⇌ L-Proline [periplasm]. L-proline transport via diffusion (extracellular to periplasm), no gene assigned.
- Pyruvate [extracellular space] ⇌ Pyruvate [periplasm]. Pyruvate transport via diffusion (extracellular to periplasm), encoded by WP_091387325.1 or WP_091389811.1.
- L-Serine [extracellular space] ⇌ L-Serine [periplasm]. L-serine transport via diffusion (extracellular to periplasm), no gene assigned.
- Sulfate [extracellular space] ⇌ Sulfate [periplasm]. Sulfate transport via diffusion (extracellular to periplasm), encoded by WP_091387325.1 or WP_091389811.1.
- Spermidine [extracellular space] ⇌ Spermidine [periplasm]. Spermidine transport via diffusion (extracellular to periplasm), no gene assigned.
- Taurine [extracellular space] ⇌ Taurine [periplasm]. Taurine transport via diffusion (extracellular to periplasm), encoded by WP_091387325.1 or WP_091389811.1.
- L-Valine [extracellular space] ⇌ L-Valine [periplasm]. L-valine transport via diffusion (extracellular to periplasm), encoded by WP_091387325.1 or WP_091389811.1.
- Zinc [extracellular space] ⇌ Zinc [periplasm]. Zinc (Zn+2) transport via diffusion (extracellular to periplasm), encoded by WP_091387325.1 or WP_091389811.1.